A KEGG organism pathway
Organism: Sphingomonas changnyeongensis (Prokaryotes > Bacteria > Alphaproteobacteria > Sphingomonas)
Genes are placed on KEGG's reference pathway by orthology. The organism may not use every step.

Reaction sequence 1:
1) L-Glutamate => gamma-L-Glutamyl-L-cysteine. ATP + L-Glutamate + L-Cysteine <=> ADP + Orthophosphate + gamma-L-Glutamyl-L-cysteine (R00894, EC 6.3.2.2). Catalysed by glutamate---cysteine ligase: GVO57_01370.
2) gamma-L-Glutamyl-L-cysteine => Glutathione. ATP + gamma-L-Glutamyl-L-cysteine + Glycine <=> ADP + Orthophosphate + Glutathione (R00497, EC 6.3.2.3). Catalysed by glutathione synthase: gshB (GVO57_05085).

Further reactions:
- NADPH + Glutathione disulfide => NADP+ + Glutathione. 2 Glutathione + NADP+ <=> Glutathione disulfide + NADPH + H+ (R00115, EC 1.8.1.7). Catalysed by glutathione reductase (NADPH): gorA (GVO57_12215).
- Glutathione => Glutathione disulfide. Hydrogen peroxide + 2 Glutathione <=> Glutathione disulfide + 2 H2O (R00274, EC 1.11.1.9). Catalysed by glutathione peroxidase: GVO57_00440.
- Cys-Gly => Glycine + L-Cysteine. Cys-Gly + H2O <=> L-Cysteine + Glycine (R00899, EC 3.4.11.1, 3.4.11.2). Catalysed by leucyl aminopeptidase: GVO57_12680; aminopeptidase N: pepN (GVO57_11980).
- RX + Glutathione => R-S-Glutathione. RX + Glutathione <=> Halide + R-S-Glutathione (R03522, EC 2.5.1.18). Catalysed by glutathione S-transferase: GVO57_06430, GVO57_09145, GVO57_09755, GVO57_13830.
- R-S-Cysteinylglycine => S-Substituted L-cysteine + Glycine. R-S-Cysteinylglycine + H2O <=> S-Substituted L-cysteine + Glycine (R04951, EC 3.4.11.1, 3.4.11.2). Catalysed by leucyl aminopeptidase: GVO57_12680; aminopeptidase N: pepN.
- Glutathione => Glutathione disulfide. 2 Glutathione + ROOH <=> Glutathione disulfide + H2O + ROH (R12578, EC 1.11.1.27). Catalysed by glutaredoxin/glutathione-dependent peroxiredoxin: GVO57_11725.
- L-Ornithine => Putrescine. L-Ornithine <=> Putrescine + CO2 (R00670, EC 4.1.1.17). Catalysed by ornithine decarboxylase: GVO57_08215.

The pathway described above: Glutathione metabolism - Sphingomonas changnyeongensis
KEGG pathway schy00480
Class: Metabolism > Metabolism of other amino acids

Modules complete in this genome:
- Glutathione biosynthesis, glutamate => glutathione (M00118)
